Organism: Cucumis sativus L.
Source: MapMan bin assignment (PLAZA 5.0)

Genes assigned to this bin (3):
- CsaV3_6G040400
- CsaV3_1G014490
- CsaV3_4G037710

MapMan bin: RNA processing > pre-mRNA splicing > U2-type-intron-specific major spliceosome > U2 small nuclear ribonucleoprotein particle (snRNP) > U2AF pre-RNA splicing auxiliary factor heterodimer > small subunit U2AF1/U2AF35
Identifier: 16.2.1.2.11.1
Parent bin: RNA processing > pre-mRNA splicing > U2-type-intron-specific major spliceosome > U2 small nuclear ribonucleoprotein particle (snRNP) > U2AF pre-RNA splicing auxiliary factor heterodimer
